Dimethylallyl diphosphate biosynthesis in Paracoccus homiensis

Class: Isoprenoid biosynthesis. Proteins placed by automatic annotation (unreviewed entries).

Sub-pathway: dimethylallyl diphosphate from (2E)-4-hydroxy-3-methylbutenyl diphosphate
Step 1 of 1: 4-hydroxy-3-methylbut-2-enyl diphosphate reductase (EC 1.17.7.4). Genes: ispH (SAMN04489858_101150, A0A1H9YF04)
  isopentenyl diphosphate + 2 oxidized [2Fe-2S]-[ferredoxin] + H2O = (2E)-4-hydroxy-3-methylbut-2-enyl diphosphate + 2 reduced [2Fe-2S]-[ferredoxin] + 2 H(+) [RHEA:24488]
  dimethylallyl diphosphate + 2 oxidized [2Fe-2S]-[ferredoxin] + H2O = (2E)-4-hydroxy-3-methylbut-2-enyl diphosphate + 2 reduced [2Fe-2S]-[ferredoxin] + 2 H(+) [RHEA:24825]
